Aeromonas veronii AV0110

Carbohydrate-active enzymes of this genome, by CAZy family (locus or protein name [GenBank protein]).
Taxonomy ID: 654
Lineage: cellular organisms; Bacteria; Pseudomonadati; Pseudomonadota; Gammaproteobacteria; Aeromonadales; Aeromonadaceae; Aeromonas
Glycoside Hydrolases (GH) in 55 proteins; GlycosylTransferases (GT) in 36 proteins; Carbohydrate Esterases (CE) in 4 proteins; Auxiliary Activitys (AA) in 1 proteins; Carbohydrate-Binding Modules (CBM) in 27 proteins

GH1
  ACS016_06720 [XYU89867.1]
  ACS016_19050 [XYU88248.1]
  ACS016_09235 [XYU90338.1]
GH2
  ACS016_00680 [XYU88797.1]
  ACS016_20450 (EbgA) [XYU88509.1]
GH3
  ACS016_19025 [XYU88243.1]
GH5+CBM35
  ACS016_06740 [XYU89871.1]
GH9
  ACS016_05720 [XYU89685.1]
GH13
  ACS016_02485 [XYU89116.1]
  ACS016_05365 [XYU89630.1]
  ACS016_15615 [XYU87628.1]
  ACS016_10870 [XYU86751.1]
  ACS016_18825 (TreC) [XYU88212.1]
GH16
  ACS016_19060 [XYU88250.1]
GH18+CBM5+CBM5
  ACS016_04675 [XYU89501.1]
  ACS016_04665 [XYU89499.1]
GH18+CBM5+CBM73
  ACS016_20965 [XYU88599.1]
GH19+CBM5
  ACS016_10250 [XYU90528.1]
GH20
  ACS016_14010 [XYU87324.1]
  ACS016_05710 [XYU89683.1]
GH23
  ACS016_07125 [XYU89942.1]
  ACS016_17095 [XYU87911.1]
  ACS016_13865 [XYU87298.1]
  ACS016_08675 (MltF) [XYU90233.1]
  ACS016_19535 [XYU90765.1]
  ACS016_02960 (MltC) [XYU89206.1]
GH23+CBM50+CBM50+CBM50
  ACS016_07250 [XYU89964.1]
GH32
  ACS016_14415 [XYU87400.1]
  ACS016_06645 [XYU89855.1]
GH36
  ACS016_09830 [XYU90450.1]
  ACS016_06635 [XYU89853.1]
GH38
  ACS016_12155 (MngB) [XYU86980.1]
GH42
  ACS016_16400 [XYU87778.1]
GH53
  ACS016_16440 [XYU87786.1]
  ACS016_16390 [XYU87776.1]
  ACS016_16405 [XYU87779.1]
GH63
  ACS016_05545 (YgjK) [XYU89653.1]
GH73
  ACS016_13655 (FlgJ) [XYU87258.1]
GH77
  ACS016_03410 (MalQ) [XYU89281.1]
GH84
  ACS016_14255 [XYU87369.1]
GH102
  ACS016_10905 (MltA) [XYU86757.1]
GH103
  ACS016_04900 (MltB) [XYU89540.1]
  ACS016_13950 (MltB) [XYU87312.1]
GHnc
  ACS016_04040 [XYU89397.1]
  ACS016_18115 [XYU90753.1]
GT1
  ACS016_17630 [XYU88005.1]
GT2
  ACS016_20610 [XYU88535.1]
  ACS016_04410 [XYU89451.1]
  ACS016_21210 [XYU88643.1]
  ACS016_18575 (PgaC) [XYU88172.1]
  ACS016_15600 [XYU87625.1]
  ACS016_14635 [XYU87443.1]
GT2+GTnc
  ACS016_14645 [XYU87445.1]
GT4
  ACS016_21195 [XYU88640.1]
  ACS016_09595 [XYU90405.1]
  ACS016_09590 [XYU90404.1]
  ACS016_21205 [XYU88642.1]
GT4+CE4
  ACS016_00430 [XYU88752.1]
GT5
  ACS016_18700 (GlgA) [XYU88197.1]
GT9
  ACS016_00240 [XYU88719.1]
  ACS016_20605 (WaaF) [XYU88534.1]
  ACS016_20615 [XYU88536.1]
GT19
  ACS016_15905 (LpxB) [XYU87685.1]
GT25
  ACS016_00440 [XYU88754.1]
GT28
  ACS016_01880 (MurG) [XYU89012.1]
GT30
  ACS016_20600 (WaaA) [XYU88533.1]
GT32
  ACS016_00445 [XYU88755.1]
GT35
  ACS016_09270 [XYU90344.1]
GT51
  ACS016_05250 [XYU89608.1]
  ACS016_03555 (MrcB) [XYU89309.1]
  ACS016_11365 (MtgA) [XYU86845.1]
  ACS016_07890 (PbpC) [XYU90682.1]
GT104
  ACS016_05080 (EarP) [XYU89575.1]
GT118
  ACS016_14565 (fragment) [XYU87429.1]
GT119
  ACS016_04905 (RodA) [XYU89541.1]
  ACS016_01875 (FtsW) [XYU89011.1]
GT121
  ACS016_09585 [XYU90403.1]
GTnc
  ACS016_07975 (fragment) [XYU90100.1]
  ACS016_09570 [XYU90400.1]
  ACS016_15610 [XYU87627.1]
CE4+GH153
  ACS016_18580 (PgaB) [XYU88173.1]
CE9
  ACS016_14025 (NagA) [XYU87327.1]
CE11
  ACS016_01905 (LpxC) [XYU89017.1]
AA10+CBM73
  ACS016_18600 (GbpA) [XYU88177.1]
CBM4+GH9
  ACS016_19030 [XYU88244.1]
CBM5+CBM5
  ACS016_04680 [XYU89502.1]
CBM5+GH19+CBM73
  ACS016_04685 [XYU89503.1]
CBM10+CBM10+GH5
  ACS016_06745 [XYU89872.1]
CBM34+GH13
  ACS016_00720 (MalZ) [XYU88805.1]
CBM41+CBM48+GH13
  ACS016_18500 (PulA) [XYU88159.1]
CBM48+GH13
  ACS016_03400 (GlgX) [XYU89279.1]
  ACS016_11735 (GlgX) [XYU86903.1]
  ACS016_03405 (GlgB) [XYU89280.1]
CBM50
  ACS016_20125 [XYU88446.1]
CBM50+CBM50
  ACS016_17365 [XYU87957.1]
  ACS016_03900 [XYU89375.1]
CBM73
  ACS016_20970 [XYU88600.1]
CBM73+GH18+CBM5
  ACS016_04720 [XYU89505.1]
CBMnc
  ACS016_00200 [XYU88712.1]
  ACS016_18250 [XYU88114.1]